9925 (GEMsforTrophicLevels): Biopterin metabolism
Organism: Capra hircus
27 reactions and 17 genes.

1. HMR_4160, EC 3.5.4.16
   GTP + H2O -> 6-[(1S,2R)-1,2-dihydroxy-3-triphosphooxypropyl]-7,8-dihydropterin + formate + H+  (cytosol)
   Genes: GCH1
   Evidence: PMID 10727395

2. HMR_4163, EC 4.2.3.12
   6-[(1S,2R)-1,2-dihydroxy-3-triphosphooxypropyl]-7,8-dihydropterin -> 6-pyruvoyltetrahydropterin + triphosphate  (cytosol)
   Genes: ENSCHIG00000024004 or LOC108634131 or PTS
   Evidence: PMID 7493990

3. HMR_4165, EC 1.1.1.153
   6-pyruvoyltetrahydropterin + 2 H+ + 2 NADPH <-> 2 NADP+ + tetrahydrobiopterin  (cytosol)
   Genes: SPR

4. HMR_4523, EC 1.5.1.34
   dihydrobiopterin + H+ + NADPH <-> NADP+ + tetrahydrobiopterin  (cytosol)
   Genes: QDPR
   Evidence: PMID 7317032

5. L-Tryptophan, Tetrahydrobiopterin:Oxygen Oxidoreductase (5-Hydroxylating), EC 1.14.16.4
   O2 + tetrahydrobiopterin + tryptophan -> 5-hydroxy-L-tryptophan + dihydrobiopterin + H2O  (cytosol)
   Genes: TPH2 or TPH1

6. HMR_8740
   5-methyl-THF + dihydrobiopterin -> 5,10-methylene-THF + H+ + tetrahydrobiopterin  (cytosol)

7. HMR_4166, EC 1.1.1.153, 1.1.1.220
   6-pyruvoyltetrahydropterin + H+ + NADPH -> 6-lactoyl-5,6,7,8-tetrahydropterin + NADP+  (cytosol)
   Genes: SPR
   Evidence: PMID 1883349, 2511841

8. HMR_4167, EC 1.1.1.153
   6-lactoyl-5,6,7,8-tetrahydropterin + H+ + NADPH -> NADP+ + tetrahydrobiopterin  (cytosol)
   Genes: SPR
   Evidence: PMID 1883349

9. 2-Amino-4-Hydroxy-6- (Erythro-1, 2, 3-Trihydroxypropyl) Dihydropteridine Triphosphate Phosphohydrolase (Alkaline Optimum), EC 3.1.3.1
   6-[(1S,2R)-1,2-dihydroxy-3-triphosphooxypropyl]-7,8-dihydropterin + 3 H2O -> dihydroneopterin + 2 H+ + 3 Pi  (cytosol)
   Genes: LOC102190876 or LOC102179897 or ALPL or LOC102190919 or LOC102190650 or LOC108633351 or LOC102180168
   Evidence: PMID 1730777

10. HMR_4817, EC 3.5.4.16
   2,5-diamino-6-(5-triphosphoryl-3,4-trihydroxy-2-oxopentyl)-amino-4-oxopyrimidine <-> 6-[(1S,2R)-1,2-dihydroxy-3-triphosphooxypropyl]-7,8-dihydropterin + H2O  (cytosol)
   Genes: GCH1
   Evidence: PMID 10727395

11. HMR_4833, EC 3.5.4.16
   2,5-diaminopyrimidine nucleoside triphosphate + formate + H+ <-> formamidopyrimidine nucleoside triphosphate + H2O  (cytosol)
   Genes: GCH1
   Evidence: PMID 10727395

12. HMR_4162, EC 3.5.4.16
   GTP + H2O -> 6-[(1S,2R)-1,2-dihydroxy-3-triphosphooxypropyl]-7,8-dihydropterin + formate + H+  (nucleus)
   Genes: GCH1
   Evidence: PMID 10727395

13. HMR_4818, EC 3.5.4.16
   2,5-diamino-6-(5-triphosphoryl-3,4-trihydroxy-2-oxopentyl)-amino-4-oxopyrimidine <-> 6-[(1S,2R)-1,2-dihydroxy-3-triphosphooxypropyl]-7,8-dihydropterin + H2O  (nucleus)
   Genes: GCH1
   Evidence: PMID 10727395

14. HMR_8738, EC 4.2.3.12
   6-[(1S,2R)-1,2-dihydroxy-3-triphosphooxypropyl]-7,8-dihydropterin -> 6-pyruvoyltetrahydropterin + triphosphate  (nucleus)
   Genes: ENSCHIG00000024004 or LOC108634131 or PTS

15. HMR_8739, EC 1.1.1.153
   6-pyruvoyltetrahydropterin + 2 H+ + 2 NADPH -> 2 NADP+ + tetrahydrobiopterin  (nucleus)
   Genes: SPR

16. HMR_4834, EC 3.5.4.16
   2,5-diaminopyrimidine nucleoside triphosphate + formate + H+ <-> formamidopyrimidine nucleoside triphosphate + H2O  (nucleus)
   Genes: GCH1
   Evidence: PMID 10727395

17. HMR_4169, EC 3.5.4.16
   GTP + H2O -> formamidopyrimidine nucleoside triphosphate  (cytosol)
   Genes: GCH1
   Evidence: PMID 10727395

18. HMR_4170, EC 3.5.4.16
   GTP + H2O -> formamidopyrimidine nucleoside triphosphate  (nucleus)
   Genes: GCH1
   Evidence: PMID 10727395

19. HMR_4539, EC 4.2.1.96
   4alpha-hydroxytetrahydrobiopterin <-> H2O + O2-4a-cyclic-tetrahydrobiopterin  (cytosol)
   Genes: PCBD1 or PCBD2
   Evidence: PMID 10727395, 8921004

20. HMR_4541, EC 4.2.1.96
   O2-4a-cyclic-tetrahydrobiopterin <-> quinonoid dihydrobiopterin  (cytosol)
   Genes: PCBD1 or PCBD2

21. HMR_4543, EC 4.2.1.96
   4alpha-hydroxytetrahydrobiopterin <-> H2O + quinonoid dihydrobiopterin  (cytosol)
   Genes: PCBD1 or PCBD2
   Evidence: PMID 1988938, 1355046, 10727395

22. HMR_4540, EC 4.2.1.96
   4alpha-hydroxytetrahydrobiopterin <-> H2O + O2-4a-cyclic-tetrahydrobiopterin  (nucleus)
   Genes: PCBD1 or PCBD2
   Evidence: PMID 10727395, 8921004

23. HMR_4542, EC 4.2.1.96
   O2-4a-cyclic-tetrahydrobiopterin <-> quinonoid dihydrobiopterin  (nucleus)
   Genes: PCBD1 or PCBD2
   Evidence: PMID 8921004

24. HMR_4544, EC 4.2.1.96
   4alpha-hydroxytetrahydrobiopterin <-> H2O + quinonoid dihydrobiopterin  (nucleus)
   Genes: PCBD1 or PCBD2
   Evidence: PMID 1988938, 1355046, 10727395

25. HMR_4835, EC 3.5.4.16
   2,5-diamino-6-(5-triphosphoryl-3,4-trihydroxy-2-oxopentyl)-amino-4-oxopyrimidine <-> 2,5-diaminopyrimidine nucleoside triphosphate  (cytosol)
   Genes: GCH1
   Evidence: PMID 10727395

26. HMR_4836, EC 3.5.4.16
   2,5-diamino-6-(5-triphosphoryl-3,4-trihydroxy-2-oxopentyl)-amino-4-oxopyrimidine <-> 2,5-diaminopyrimidine nucleoside triphosphate  (nucleus)
   Genes: GCH1
   Evidence: PMID 10727395

27. HMR_8538, EC 4.2.1.96
   4alpha-hydroxytetrahydrobiopterin -> dihydrobiopterin + H2O  (cytosol)
   Genes: PCBD1 or PCBD2

Genes: GCH1, ENSCHIG00000024004, LOC108634131, PTS, SPR, QDPR, PCBD1, PCBD2, LOC102190876, LOC102179897, ALPL, LOC102190919, LOC102190650, LOC108633351, LOC102180168, TPH2, TPH1